A KEGG organism pathway
Organism: Roseovarius rhodophyticola (Prokaryotes > Bacteria > Alphaproteobacteria > Roseovarius)
Derived from the reference map by orthology, which does not show that the pathway is active here.
Only part of this genome's gene assignments is listed here.

Reactions:
* (2S,4S)-4-Hydroxy-2,3,4,5-tetrahydrodipicolinate => 2,3,4,5-Tetrahydrodipicolinate. 2,3,4,5-Tetrahydrodipicolinate + NAD+ + H2O <=> (2S,4S)-4-Hydroxy-2,3,4,5-tetrahydrodipicolinate + NADH + H+ (R04198, EC 1.17.1.8). Catalysed by 4-hydroxy-tetrahydrodipicolinate reductase: dapB (RZS32_007225).
* (2S,4S)-4-Hydroxy-2,3,4,5-tetrahydrodipicolinate => 2,3,4,5-Tetrahydrodipicolinate. 2,3,4,5-Tetrahydrodipicolinate + NADP+ + H2O <=> (2S,4S)-4-Hydroxy-2,3,4,5-tetrahydrodipicolinate + NADPH + H+ (R04199, EC 1.17.1.8). Catalysed by 4-hydroxy-tetrahydrodipicolinate reductase: dapB.

The pathway described above: Monobactam biosynthesis - Roseovarius rhodophyticola
KEGG pathway rrl00261
Class: Metabolism > Biosynthesis of other secondary metabolites

Monobactams are beta-lactam antibiotics containing a monocyclic beta-lactam nucleus, which is structurally different from penicillin and cephalosporin core structures with another fused ring. This diagram shows biosynthesis of nocardicin A, a naturally occurring monobactam, via the pentapeptide formed by condensation of L-4-hydroxyphenylglycine (L-pHPG), L-arginine and L-serine. Other naturally occurring monobactams are also shown but the biosynthetic pathway is not yet fully characterized. Sulfazecin and other 3-aminomonobactamic acid derivatives are derived from serine or threonine, and tabtoxinine-beta-lactam is a phytotoxin. Aztreonam, a synthetic monobactam originally isolated as SQ 26,180 from Chromobacterium violaceum, is the first clinically used monobactam.
